Organism: Mus musculus (translated from human by orthology)

Regulation collected from pathway and interaction resources:
E2f4 (Transcription factor E2F4) regulates transcription of [this gene product] [HTRIdb; PMID 17531812]

Target: Or1l8
Identifier: Q8VFP6